Glycine cleavage in Dongshaea marina DM2

Genome GCF_003072645.1 (Gammaproteobacteria); 5 of 5 orthologous groups present.

- GcvP1, Glycine cleavage system protein P (pyridoxal-binding), N-terminal domain (COG0403; EC 1.4.4.2): DB847_RS16340 (WP_108651656.1, 960 aa)
- GcvP2, Glycine cleavage system protein P (pyridoxal-binding), C-terminal domain (COG1003; EC 1.4.4.2): DB847_RS16340 (WP_108651656.1, 960 aa)
- GcvT, Glycine cleavage system protein T (aminomethyltransferase) (COG0404; EC 2.1.2.10): DB847_RS16350 (WP_108651658.1, 364 aa)
- GcvH, Glycine cleavage system protein H (lipoate-binding) (COG0509): DB847_RS16345 (WP_108651657.1, 129 aa)
- Lpd, Dihydrolipoyl dehydrogenase (COG1249; EC 1.8.1.4): DB847_RS02345 (WP_108649270.1, 477 aa), DB847_RS22780 (WP_108652719.1, 483 aa)
